Pathway: Phenylalanine, tyrosine and tryptophan biosynthesis - Rhodoferax sediminis CHu59-6-5
KEGG pathway rhf00400
Organism: Rhodoferax sediminis CHu59-6-5 (Prokaryotes > Bacteria > Betaproteobacteria > Rhodoferax)
Derived from the reference map by orthology, which does not show that the pathway is active here.
Class: Metabolism > Amino acid metabolism

## Shikimate pathway, phosphoenolpyruvate + erythrose-4P => chorismate (module M00022, complete in this genome)
1) Phosphoenolpyruvate + D-Erythrose 4-phosphate => 2-Dehydro-3-deoxy-D-arabino-heptonate 7-phosphate. Phosphoenolpyruvate + D-Erythrose 4-phosphate + H2O <=> 2-Dehydro-3-deoxy-D-arabino-heptonate 7-phosphate + Orthophosphate (R01826, EC 2.5.1.54). Catalysed by 3-deoxy-7-phosphoheptulonate synthase: EUB48_09060, EUB48_18285.
2) 2-Dehydro-3-deoxy-D-arabino-heptonate 7-phosphate => 3-Dehydroquinate. 2-Dehydro-3-deoxy-D-arabino-heptonate 7-phosphate <=> 3-Dehydroquinate + Orthophosphate (R03083, EC 4.2.3.4). Catalysed by 3-dehydroquinate synthase: EUB48_03820.
3) 3-Dehydroquinate <=> 3-Dehydroshikimate. 3-Dehydroquinate <=> 3-Dehydroshikimate + H2O (R03084, EC 4.2.1.10). Catalysed by 3-dehydroquinate dehydratase II: aroQ (EUB48_07070).
4) 3-Dehydroshikimate <=> Shikimate. Shikimate + NADP+ <=> 3-Dehydroshikimate + NADPH + H+ (R02413, EC 1.1.1.25). Catalysed by shikimate dehydrogenase: EUB48_18335.
5) Shikimate => Shikimate 3-phosphate. ATP + Shikimate <=> ADP + Shikimate 3-phosphate (R02412, EC 2.7.1.71). Catalysed by shikimate kinase: EUB48_03815.
6) Shikimate 3-phosphate <=> 5-O-(1-Carboxyvinyl)-3-phosphoshikimate. Phosphoenolpyruvate + Shikimate 3-phosphate <=> Orthophosphate + 5-O-(1-Carboxyvinyl)-3-phosphoshikimate (R03460, EC 2.5.1.19). Catalysed by 3-phosphoshikimate 1-carboxyvinyltransferase: EUB48_06805.
7) 5-O-(1-Carboxyvinyl)-3-phosphoshikimate => Chorismate. 5-O-(1-Carboxyvinyl)-3-phosphoshikimate <=> Chorismate + Orthophosphate (R01714, EC 4.2.3.5). Catalysed by chorismate synthase: EUB48_07060.

## Tryptophan biosynthesis, chorismate => tryptophan (module M00023, complete in this genome)
1) Chorismate => Anthranilate. Chorismate + Ammonia <=> Anthranilate + Pyruvate + H2O (R00985, EC 4.1.3.27). Catalysed by anthranilate synthase component I: EUB48_01405; anthranilate synthase component II: EUB48_01410. Alternatively: Chorismate + L-Glutamine <=> Anthranilate + Pyruvate + L-Glutamate (R00986, EC 4.1.3.27). Catalysed by anthranilate synthase component I: EUB48_01405; anthranilate synthase component II: EUB48_01410.
2) Anthranilate <=> N-(5-Phospho-D-ribosyl)anthranilate. N-(5-Phospho-D-ribosyl)anthranilate + Diphosphate <=> Anthranilate + 5-Phospho-alpha-D-ribose 1-diphosphate (R01073, EC 2.4.2.18). Catalysed by anthranilate phosphoribosyltransferase: trpD (EUB48_01425).
3) N-(5-Phospho-D-ribosyl)anthranilate <=> 1-(2-Carboxyphenylamino)-1-deoxy-D-ribulose 5-phosphate (R03509, EC 5.3.1.24). Catalysed by phosphoribosylanthranilate isomerase: EUB48_17365.
4) 1-(2-Carboxyphenylamino)-1-deoxy-D-ribulose 5-phosphate <=> Indoleglycerol phosphate. 1-(2-Carboxyphenylamino)-1-deoxy-D-ribulose 5-phosphate <=> Indoleglycerol phosphate + CO2 + H2O (R03508, EC 4.1.1.48). Catalysed by indole-3-glycerol phosphate synthase: trpC (EUB48_01430).
5) Indoleglycerol phosphate <=> L-Tryptophan. L-Serine + Indoleglycerol phosphate <=> L-Tryptophan + D-Glyceraldehyde 3-phosphate + H2O (R02722, EC 4.2.1.20). Catalysed by tryptophan synthase alpha chain: EUB48_17375; tryptophan synthase beta chain: trpB (EUB48_17370).

## Phenylalanine biosynthesis, chorismate => phenylpyruvate => phenylalanine (module M00024, complete in this genome)
1) Chorismate <=> Prephenate (R01715, EC 5.4.99.5). Catalysed by chorismate mutase / prephenate dehydratase: pheA (EUB48_06815).
2) Prephenate => Phenylpyruvate. Prephenate <=> Phenylpyruvate + H2O + CO2 (R01373, EC 4.2.1.51). Catalysed by chorismate mutase / prephenate dehydratase: pheA.
3) Phenylpyruvate <=> L-Phenylalanine. L-Phenylalanine + 2-Oxoglutarate <=> Phenylpyruvate + L-Glutamate (R00694, EC 2.6.1.57, 2.6.1.9). Catalysed by histidinol-phosphate aminotransferase: EUB48_03060, EUB48_03935, EUB48_06340; aromatic-amino-acid transaminase: EUB48_11775.

## Tyrosine biosynthesis, chorismate => HPP => tyrosine (module M00025, complete in this genome)
1) Chorismate <=> Prephenate. Reaction R01715 (pheA), as in step 1 of module M00024.
2) Prephenate <=> 3-(4-Hydroxyphenyl)pyruvate. Prephenate + NAD+ <=> 3-(4-Hydroxyphenyl)pyruvate + CO2 + NADH + H+ (R01728, EC 1.3.1.12). Catalysed by prephenate dehydrogenase: EUB48_06810.
3) 3-(4-Hydroxyphenyl)pyruvate <=> L-Tyrosine. L-Tyrosine + 2-Oxoglutarate <=> 3-(4-Hydroxyphenyl)pyruvate + L-Glutamate (R00734, EC 2.6.1.57, 2.6.1.9). Catalysed by histidinol-phosphate aminotransferase: EUB48_03060, EUB48_03935, EUB48_06340; aromatic-amino-acid transaminase: EUB48_11775.

## Further reactions
Prephenate => L-Arogenate. Oxaloacetate + L-Arogenate <=> L-Aspartate + Prephenate (R01731, EC 2.6.1.57). Catalysed by aromatic-amino-acid transaminase: EUB48_11775.
L-Arogenate => L-Phenylalanine. L-Arogenate <=> L-Phenylalanine + H2O + CO2 (R00691, EC 4.2.1.51). Catalysed by chorismate mutase / prephenate dehydratase: pheA.
3-Dehydroshikimate => 3,4-Dihydroxybenzoate. 3-Dehydroshikimate <=> 3,4-Dihydroxybenzoate + H2O (R01627, EC 4.2.1.118). Catalysed by 3-dehydroshikimate dehydratase: EUB48_11965.
Indoleglycerol phosphate <=> Indole. Indoleglycerol phosphate <=> Indole + D-Glyceraldehyde 3-phosphate (R02340, EC 4.2.1.20). Catalysed by tryptophan synthase alpha chain: EUB48_17375; tryptophan synthase beta chain: trpB.
Indole => L-Tryptophan. L-Serine + Indole <=> L-Tryptophan + H2O (R00674, EC 4.2.1.20). Catalysed by tryptophan synthase alpha chain: EUB48_17375; tryptophan synthase beta chain: trpB.
L-Phenylalanine => L-Tyrosine. Tetrahydrobiopterin + L-Phenylalanine + Oxygen <=> Dihydrobiopterin + L-Tyrosine + H2O (R01795, EC 1.14.16.1). Catalysed by phenylalanine-4-hydroxylase: EUB48_01915.

## Modules complete in this genome
Shikimate pathway, phosphoenolpyruvate + erythrose-4P => chorismate (M00022)
Tryptophan biosynthesis, chorismate => tryptophan (M00023)
Phenylalanine biosynthesis, chorismate => phenylpyruvate => phenylalanine (M00024)
Tyrosine biosynthesis, chorismate => HPP => tyrosine (M00025)
